# ZPBP2
Organism: Homo sapiens
Evidence: text mining, prediction, high-throughput screens or automatic expansion of pathway diagrams; not curated as such by hand
Identifier: Q6X784
Protein name: Zona pellucida-binding protein 2

Text-mined or predicted regulation:
- Transcription factors without a cited paper, each regulates transcription of ZPBP2: E2F4 [PAZAR, DoRothEA confidence D]; MEF2A, MEF2C, NFKB1 [ENCODE-proximal]; PCGF2 [ReMap, DoRothEA confidence D]